Organism: Bullifex porci. Proteins placed by automatic annotation (unreviewed entries).

Sub-pathway: CTP from cytidine
Step 1 of 3: uridine/cytidine kinase (EC 2.7.1.48). Genes: FYJ80_00865 (A0A7X2PAK2)
  cytidine + ATP = CMP + ADP + H(+) [RHEA:24674]
  uridine + ATP = UMP + ADP + H(+) [RHEA:16825]

Pathway: CTP biosynthesis via salvage pathway (pyrimidine metabolism) in Bullifex porci.
